MapMan bin: Lipid metabolism > lipid A biosynthesis
Species: Brassica rapa
Database: MapMan bin assignment (PLAZA 5.0)
Identifier: 5.6
Parent bin: Lipid metabolism
Child terms with annotated genes: Lipid metabolism > lipid A biosynthesis > UDP-N-acetylglucosamine O-acyltransferase (LpxA) (2); Lipid metabolism > lipid A biosynthesis > UDP-3-O-acyl N-acetylglucosamine deacetylase (LpxC) (1); Lipid metabolism > lipid A biosynthesis > UDP-3-O-(3-hydroxymyristoyl)glucosamine N-acyltransferase (LpxD) (1); Lipid metabolism > lipid A biosynthesis > lipid-A-disaccharide synthase (LpxB) (1); Lipid metabolism > lipid A biosynthesis > tetra-acyl-disaccharide kinase (LpxK) (1); Lipid metabolism > lipid A biosynthesis > 3-deoxy-D-manno-octulosonic acid (Kdo) transferase (KdtA) (1)

Lipid metabolism > lipid A biosynthesis > UDP-N-acetylglucosamine O-acyltransferase (LpxA) (2):
BraA01t00799Z BraA08t33919Z

Lipid metabolism > lipid A biosynthesis > UDP-3-O-acyl N-acetylglucosamine deacetylase (LpxC) (1):
BraA08t34624Z

Lipid metabolism > lipid A biosynthesis > UDP-3-O-(3-hydroxymyristoyl)glucosamine N-acyltransferase (LpxD) (1):
BraA09t38127Z

Lipid metabolism > lipid A biosynthesis > lipid-A-disaccharide synthase (LpxB) (1):
BraA07t28458Z

Lipid metabolism > lipid A biosynthesis > tetra-acyl-disaccharide kinase (LpxK) (1):
- BraA02t07867Z

Lipid metabolism > lipid A biosynthesis > 3-deoxy-D-manno-octulosonic acid (Kdo) transferase (KdtA) (1):
- BraA10t45274Z
